L-lysine biosynthesis via AAA pathway in Roseovarius litorisediminis

Class: Amino-acid biosynthesis. Proteins placed by automatic annotation (unreviewed entries).

Sub-pathway: L-lysine from L-alpha-aminoadipate (fungal route)
Step 3 of 3: saccharopine dehydrogenase (NAD(+), L-lysine-forming) (EC 1.5.1.7). Genes: PEL8287_01156 (A0A1Y5RTU4)
  L-saccharopine + NAD(+) + H2O = L-lysine + 2-oxoglutarate + NADH + H(+) [RHEA:12440]
